A KEGG organism pathway
Organism: Saccharolobus shibatae (Prokaryotes > Archaea > Thermoproteota > Saccharolobus)
Derived from the reference map by orthology, which does not show that the pathway is active here.

[Reaction sequence 1]
Step 1: D-Glucose 1-phosphate => dTDP-glucose. dTTP + D-Glucose 1-phosphate <=> Diphosphate + dTDP-glucose (R02328, EC 2.7.7.24). Catalysed by glucose-1-phosphate thymidylyltransferase: J5U23_01355, J5U23_01557, J5U23_03060; UDP-N-acetylglucosamine diphosphorylase / glucose-1-phosphate thymidylyltransferase / UDP-N-acetylgalactosamine diphosphorylase / glucosamine-1-phosphate N-acetyltransferase / galactosamine-1-phosphate N-acetyltransferase: J5U23_02667.
Step 2: dTDP-glucose => dTDP-4-oxo-6-deoxy-D-glucose. dTDP-glucose <=> dTDP-4-oxo-6-deoxy-D-glucose + H2O (R06513, EC 4.2.1.46). Catalysed by dTDP-glucose 4,6-dehydratase: J5U23_01354, J5U23_01558.
Step 3: dTDP-4-oxo-6-deoxy-D-glucose <=> dTDP-4-dehydro-beta-L-rhamnose (R06514, EC 5.1.3.13). Catalysed by dTDP-4-dehydrorhamnose 3,5-epimerase: J5U23_01357.
Step 4: dTDP-4-dehydro-beta-L-rhamnose => dTDP-L-rhamnose. dTDP-L-rhamnose + NADP+ <=> dTDP-4-dehydro-beta-L-rhamnose + NADPH + H+ (R02777, EC 1.1.1.133). Catalysed by dTDP-4-dehydrorhamnose reductase: J5U23_00961, J5U23_01356, J5U23_01556.

[Compounds on the reference map, across all species]
D-Glucose 1-phosphate; dTDP-4-dehydro-beta-L-rhamnose; dTDP-glucose; dTDP-6-deoxy-beta-L-talose; dTDP-L-rhamnose; dTDP-4-amino-4,6-dideoxy-D-glucose; dTDP-D-glucuronate; dTDP-3,4-dioxo-2,6-dideoxy-D-glucose; dTDP-D-fucose; dTDP-4-dimethylamino-4,6-dideoxy-5-C-methyl-D-allose; dTDP-4-oxo-5-C-methyl-L-rhamnose; dTDP-4-amino-4,6-dideoxy-5-C-methyl-D-allose; dTDP-4-oxo-6-deoxy-D-glucose; dTDP-3-oxo-6-deoxy-D-glucose; dTDP-3-oxo-4,6-dideoxy-D-glucose; dTDP-3-amino-3,4,6-trideoxy-D-glucose; dTDP-D-desosamine; dTDP-6-deoxy-D-allose; dTDP-3-methyl-4-oxo-2,6-dideoxy-L-allose; dTDP-L-mycarose; Maltol; dTDP-L-megosamine; dTDP-L-olivose; dTDP-L-oleandrose; dTDP-4-oxo-2,6-dideoxy-D-glucose; dTDP-3-amino-3,6-dideoxy-D-glucose; dTDP-4-oxo-6-deoxy-D-allose; dTDP-4-oxo-2,6-dideoxy-L-mannose; dTDP-4-oxo-2,6-dideoxy-D-allose; dTDP-D-mycaminose; dTDP-3-amino-2,3,6-trideoxy-4-keto-D-glucose; dTDP-5-dimethyl-L-lyxose; dTDP-3-oxo-2,6-dideoxy-D-glucose; dTDP-2,6-dideoxy-D-kanosamine; dTDP-D-angolosamine; dTDP-4-oxo-2,3,6-trideoxy-D-glucose; dTDP-4-amino-2,3,4,6-tetradeoxy-D-glucose; dTDP-D-forosamine; dTDP-3-methyl-4-oxo-2,6-dideoxy-D-glucose; dTDP-3-amino-3,6-dideoxy-alpha-D-galactopyranose; dTDP-3-dimethylamino-3,6-dideoxy-alpha-D-galactopyranose; dTDP-3-dehydro-6-deoxy-alpha-D-galactopyranose; dTDP-3-acetamido-3,6-dideoxy-alpha-D-galactopyranose; dTDP-alpha-D-fucofuranose; dTDP-3-O-methyl-4-oxo-2,6-dideoxy-L-mannose; dTDP-3-N,N-dimethylamino-2,3,6-trideoxy-4-keto-D-glucose; dTDP-3-N,N-dimethylamino-4-oxo-2,3,6-trideoxy-L-allose; dTDP-4-hydroxyamino-4,6-dideoxy-alpha-D-glucose; dTDP-4-deoxy-4-thio-alpha-D-digitoxose; dTDP-3-O-methyl-beta-L-rhamnose; dTDP-4-oxo-alpha-D-xylose; dTDP-4-oxo-2-deoxy-alpha-D-pentos-2-ene; dTDP-4-oxo-2-deoxy-beta-L-xylose; dTDP-4-amino-2,4-dideoxy-beta-L-xylose; dTDP-4-methylamino-2,4-dideoxy-beta-L-xylose; dTDP-4-ethylamino-3-O-methyl-2,4-dideoxy-L-threo-pentopyranose; dTDP-3-methyl-4-oxo-alpha-D-ribopyranose; dTDP-madurosamine

This pathway is Polyketide sugar unit biosynthesis - Saccharolobus shibatae.
KEGG pathway sshi00523
Class: Metabolism > Metabolism of terpenoids and polyketides

[Modules complete in this genome]
* dTDP-L-Rha biosynthesis, Glc-1P => dTDP-L-Rha (M00793)

[Related pathways]
* Novobiocin biosynthesis; Amino sugar and nucleotide sugar metabolism; Streptomycin biosynthesis
